# DNA damage response > DNA damage sensing and signalling > DNA damage checkpoint activation > ATR-ATRIP DNA damage sensor complex > kinase component ATR

Organism: Amborella trichopoda
Source: MapMan bin assignment (PLAZA 5.0)

Genes assigned to this bin (1):
- ATR0661G423

Identifier: 14.1.3.1.1
Parent bin: DNA damage response > DNA damage sensing and signalling > DNA damage checkpoint activation > ATR-ATRIP DNA damage sensor complex
